Pyrimidine biosynthesis in Candidatus Gracilibacteria bacterium HOT-871

Genome GCA_002761215.1 (Other_Bacteria); 3 of 10 orthologous groups present.

- Adk, Adenylate kinase (COG0563; EC 2.7.4.3): BKN14_01180 (ATU05051.1, 204 aa)
- PyrH, Uridylate kinase (COG0528; EC 2.7.4.22): BKN14_03365 (ATU05466.1, 229 aa)
- Ndk, Nucleoside diphosphate kinase (COG0105; EC 2.7.4.6): BKN14_01410 (ATU05096.1, 147 aa)
Not found in this genome: PyrB (COG0540), PyrC (COG0418), AllB (COG0044), PyrD (COG0167), PyrE (COG0461), PyrF (COG0284), PyrG (COG0504)
